DNA replication in Hahella chejuensis KCTC 2396

Class: Genetic information processing. Proteins placed by automatic annotation (unreviewed entries).

Member: ribonucleoside-diphosphate reductase (EC 1.17.4.1). Genes: HCH_06929 (Q2S728), HCH_06928 (Q2S729)
  a 2'-deoxyribonucleoside 5'-diphosphate + [thioredoxin]-disulfide + H2O = a ribonucleoside 5'-diphosphate + [thioredoxin]-dithiol [RHEA:23252]
